Glycolysis in Mesobacillus foraminis

Class: Carbohydrate degradation. Proteins placed by automatic annotation (unreviewed entries).

Sub-pathway: D-glyceraldehyde 3-phosphate and glycerone phosphate from D-glucose
Step 2 of 4: glucose-6-phosphate isomerase (EC 5.3.1.9). Genes: pgi (EV146_11247, A0A4R2B4I8)
  alpha-D-glucose 6-phosphate = beta-D-fructose 6-phosphate [RHEA:11816]
Step 3 of 4: 6-phosphofructokinase (EC 2.7.1.11). Genes: pfkA (EV146_107149, A0A4R2BF17)
  beta-D-fructose 6-phosphate + ATP = beta-D-fructose 1,6-bisphosphate + ADP + H(+) [RHEA:16109]

Sub-pathway: D-glyceraldehyde 3-phosphate from glycerone phosphate
Step 1 of 1: triose-phosphate isomerase (EC 5.3.1.1). Genes: tpiA (EV146_103349, A0A4R2BJM4)
  D-glyceraldehyde 3-phosphate = dihydroxyacetone phosphate [RHEA:18585]

Sub-pathway: pyruvate from D-glyceraldehyde 3-phosphate
Step 2 of 5: phosphoglycerate kinase (EC 2.7.2.3). Genes: pgk (EV146_103348, A0A4R2BLC3)
  (2R)-3-phosphoglycerate + ATP = (2R)-3-phospho-glyceroyl phosphate + ADP [RHEA:14801]
Step 3 of 5: phosphoglycerate mutase (2,3-diphosphoglycerate-dependent) (EC 5.4.2.11); phosphoglycerate mutase (2,3-diphosphoglycerate-independent) (EC 5.4.2.12). Genes: gpmI (EV146_103350, A0A4R2BIW1)
  (2R)-2-phosphoglycerate = (2R)-3-phosphoglycerate [RHEA:15901]
Step 4 of 5: phosphopyruvate hydratase (EC 4.2.1.11). Genes: eno (EV146_103351, A0A4R2BI63)
  (2R)-2-phosphoglycerate = phosphoenolpyruvate + H2O [RHEA:10164]
Step 5 of 5: pyruvate kinase (EC 2.7.1.40). Genes: EV146_107150 (A0A4R2BDI2)
  pyruvate + ATP = phosphoenolpyruvate + ADP + H(+) [RHEA:18157]
